Organism: Carpinus fangiana
Source: MapMan bin assignment (PLAZA 5.0)

Genes assigned to this bin (2):
- Cfa004336
- Cfa017433

MapMan bin: Multi-process regulation > pyrophosphate homeostasis > cytosolic pyrophosphatase
Identifier: 27.6.1
Parent bin: Multi-process regulation > pyrophosphate homeostasis
